# Redox homeostasis > glutathione-based redox regulation > glutathione S-transferase activities > class tau glutathione S-transferase

Organism: Glycine max
Source: MapMan bin assignment (PLAZA 5.0)

Genes assigned to this bin (55):
- Glyma.02G024700
- Glyma.06G099000
- Glyma.06G193400
- Glyma.07G140300
- Glyma.07G140551
- Glyma.07G140700
- Glyma.08G175050
- Glyma.13G129100
- Glyma.20G197600
- GST3 (lactoylglutathione lyase)
- GSTa (2,4-D inducible glutathione S-transferase)
- GSTU1 (tau class glutathione S-transferase)
- GSTU13 (glutathione S-transferase GST 13)
- GSTU17 (glutathione S-transferase GST 17)
- GSTU24 (probable glutathione S-transferase)
- GSTU27 (glutathione S-transferase GST 6)
- GSTU28 (tau class glutathione S-transferase)
- GSTU30 (glutathione S-transferase GST 8)
- GSTU37 (glutathione S-transferase GST 9)
- GSTU38 (tau class glutathione S-transferase)
- GSTU4 (tau class glutathione S-transferase)
- GSTU41 (glutathione S-transferase)
- GSTU42 (glutathione S-transferase GST 15)
- GSTU43 (tau class glutathione S-transferase)
- GSTU47 (glutathione transferase)
- GSTU50 (tau class glutathione S-transferase)
- GSTU58 (tau class glutathione S-transferase)
- GSTU60 (tau class glutathione S-transferase)
- GSTU62 (glutathione S-transferase GST 18)
- GSTU8 (glutathione S-transferase U17-like)
- GSTU9 (glutathione S-transferase GST 19)
- HSP26-A (Probable glutathione S-transferase)
- LOC100305870 (tau class glutathione S-transferase)
- LOC100306119 (tau class glutathione S-transferase)
- LOC100500361 (tau class glutathione S-transferase)
- LOC100775529 (probable glutathione S-transferase parC)
- LOC100781460 (glutathione S-transferase U25-like)
- LOC100782914 (tau class glutathione S-transferase)
- LOC100788517 (glutathione S-transferase U19)
- LOC100791741 (probable glutathione S-transferase)
- LOC100795880 (probable glutathione S-transferase)
- LOC100806714 (probable glutathione S-transferase)
- LOC100808141 (probable glutathione S-transferase)
- LOC100808374 (glutathione S-transferase U18-like)
- LOC100812340 (glutathione S-transferase U18)
- LOC100816011 (probable glutathione S-transferase)
- LOC100819805 (probable glutathione S-transferase)
- LOC106796199 (glutathione S-transferase 3)
- LOC547576 (glutathione S-transferase GST 5)
- LOC547578 (glutathione S-transferase GST 7)
- LOC547581 (glutathione S-transferase GST 12)
- LOC547583 (probable glutathione S-transferase)
- LOC548029 (glutathione S-transferase GST 11)
- LOC548030 (glutathione S-transferase GST 16)
- LOC548031 (glutathione S-transferase GST 20)

Identifier: 10.3.3.3
Parent bin: Redox homeostasis > glutathione-based redox regulation > glutathione S-transferase activities
